A KEGG organism pathway
Organism: Oceaniradius stylonematis (Prokaryotes > Bacteria > Alphaproteobacteria > Oceaniradius)
Derived from the reference map by orthology, which does not show that the pathway is active here.

## Reaction sequence 1 (genes listed for only part of it)
(1) Geranylgeranyl diphosphate => Prephytoene diphosphate. 2 Geranylgeranyl diphosphate <=> Diphosphate + Prephytoene diphosphate (R02065, EC 2.5.1.32). Catalysed by 15-cis-phytoene synthase: ABWH87_09180, ABWH87_10810.
(2) Prephytoene diphosphate => 15-cis-Phytoene. Prephytoene diphosphate <=> Diphosphate + 15-cis-Phytoene (R04218, EC 2.5.1.32). Catalysed by 15-cis-phytoene synthase: ABWH87_09180, ABWH87_10810.
(3) 15-cis-Phytoene => 15,9'-dicis-Phytofluene. Reaction R09653. No gene is listed for this step.
(4) 15,9'-dicis-Phytofluene => 9,15,9'-tricis-zeta-Carotene. Reaction R09654. No gene is listed for this step.
(5) 9,15,9'-tricis-zeta-Carotene => 9,9'-dicis-zeta-Carotene. Reaction R09655. No gene is listed for this step.
(6) 9,9'-dicis-zeta-Carotene => 7,9,9'-tricis-Neurosporene. Reaction R09656. No gene is listed for this step.
(7) 7,9,9'-tricis-Neurosporene => 7,9,7',9'-tetracis-Lycopene. Reaction R09658. No gene is listed for this step.
(8) 7,9,7',9'-tetracis-Lycopene => Lycopene. Reaction R07512. No gene is listed for this step.
(9) From the product of step 2: 15-cis-Phytoene => all-trans-Phytofluene. 15-cis-Phytoene + Acceptor <=> all-trans-Phytofluene + Reduced acceptor (R09692, EC 1.3.99.28, 1.3.99.29, 1.3.99.31). Catalysed by phytoene desaturase: crtI (ABWH87_10805).
(10) all-trans-Phytofluene => all-trans-zeta-Carotene. all-trans-Phytofluene + Acceptor <=> all-trans-zeta-Carotene + Reduced acceptor (R04787, EC 1.3.99.28, 1.3.99.29, 1.3.99.31). Catalysed by phytoene desaturase: crtI.
(11) all-trans-zeta-Carotene => all-trans-Neurosporene. all-trans-zeta-Carotene + Reduced acceptor + Oxygen <=> all-trans-Neurosporene + 2 H2O + Acceptor (R04798, EC 1.3.99.26, 1.3.99.28, 1.3.99.31). Catalysed by phytoene desaturase: crtI.
(12) all-trans-Neurosporene => Lycopene. all-trans-Neurosporene + Reduced acceptor + Oxygen <=> Lycopene + Acceptor + 2 H2O (R04800, EC 1.3.99.26, 1.3.99.31). Catalysed by phytoene desaturase: crtI.

## Reaction sequence 2
(1) Lycopene => 1-Hydroxy-1,2-dihydrolycopene. Lycopene + H2O <=> 1-Hydroxy-1,2-dihydrolycopene (R07519, EC 4.2.1.131). Catalysed by carotenoid 1,2-hydratase: ABWH87_10820.
(2) 1-Hydroxy-1,2-dihydrolycopene => 3,4-Dehydrorhodopin. 1-Hydroxy-1,2-dihydrolycopene + Acceptor <=> 3,4-Dehydrorhodopin + Reduced acceptor (R07520, EC 1.3.99.27). Catalysed by 1-hydroxycarotenoid 3,4-desaturase: crtD (ABWH87_10825).
(3) 3,4-Dehydrorhodopin => Anhydrorhodovibrin. 3,4-Dehydrorhodopin + S-Adenosyl-L-methionine <=> Anhydrorhodovibrin + S-Adenosyl-L-homocysteine (R07521, EC 2.1.1.210). Catalysed by demethylspheroidene O-methyltransferase: ABWH87_10835.
(4) Anhydrorhodovibrin => Rhodovibrin. Anhydrorhodovibrin + H2O <=> Rhodovibrin (R07522, EC 4.2.1.131). Catalysed by carotenoid 1,2-hydratase: ABWH87_10820.
(5) Rhodovibrin <=> Hydroxyspirilloxanthin (R07523, EC 1.3.99.27). Catalysed by 1-hydroxycarotenoid 3,4-desaturase: crtD.
(6) Hydroxyspirilloxanthin => Spirilloxanthin. Hydroxyspirilloxanthin + S-Adenosyl-L-methionine <=> Spirilloxanthin + S-Adenosyl-L-homocysteine (R07524, EC 2.1.1.210). Catalysed by demethylspheroidene O-methyltransferase: ABWH87_10835.

## Further reactions
* gamma-Carotene => 1'-Hydroxy-gamma-carotene. gamma-Carotene + H2O <=> 1'-Hydroxy-gamma-carotene (R07516, EC 4.2.1.131). Catalysed by carotenoid 1,2-hydratase: ABWH87_10820.
* 1'-Hydroxy-1',2'-dihydro-beta,psi-caroten-4'-one => Thiothece-474. 1'-Hydroxy-1',2'-dihydro-beta,psi-caroten-4'-one + S-Adenosyl-L-methionine <=> Thiothece-474 + S-Adenosyl-L-homocysteine (R12753, EC 2.1.1.210). Catalysed by demethylspheroidene O-methyltransferase: ABWH87_10835.
* Prephytoene diphosphate => 15-cis-Phytoene. Prephytoene diphosphate <=> all-trans-Phytoene + Diphosphate (R07270, EC 2.5.1.32). Catalysed by 15-cis-phytoene synthase: ABWH87_09180, ABWH87_10810.
* all-trans-Neurosporene => Chloroxanthin. all-trans-Neurosporene + H2O <=> Chloroxanthin (R07532, EC 4.2.1.131). Catalysed by carotenoid 1,2-hydratase: ABWH87_10820.
* Chloroxanthin => 3,4-Dihydrospheroidene. Chloroxanthin + S-Adenosyl-L-methionine <=> 3,4-Dihydrospheroidene + S-Adenosyl-L-homocysteine (R07533, EC 2.1.1.210). Catalysed by demethylspheroidene O-methyltransferase: ABWH87_10835.
* Chloroxanthin <=> Demethylspheroidene (R07534, EC 1.3.99.27). Catalysed by 1-hydroxycarotenoid 3,4-desaturase: crtD.
* Demethylspheroidene => Spheroidene. Demethylspheroidene + S-Adenosyl-L-methionine <=> Spheroidene + S-Adenosyl-L-homocysteine (R07535, EC 2.1.1.210). Catalysed by demethylspheroidene O-methyltransferase: ABWH87_10835.
* Spheroidene => Hydroxyspheroidene. Spheroidene + H2O <=> Hydroxyspheroidene (R07536, EC 4.2.1.131). Catalysed by carotenoid 1,2-hydratase: ABWH87_10820.
* Hydroxyspheroidene => Hydroxyspheroidenone. Hydroxyspheroidene + 2 Oxygen + 4 Reduced ferredoxin + 4 H+ <=> Hydroxyspheroidenone + 3 H2O + 4 Oxidized ferredoxin (R07538, EC 1.14.15.9). Catalysed by spheroidene monooxygenase: ABWH87_10890.
* Spheroidene => Spheroidenone. Spheroidene + 2 Oxygen + 4 Reduced ferredoxin + 4 H+ <=> Spheroidenone + 3 H2O + 4 Oxidized ferredoxin (R07537, EC 1.14.15.9). Catalysed by spheroidene monooxygenase: ABWH87_10890.
* Spheroidenone => Hydroxyspheroidenone. Spheroidenone + H2O <=> Hydroxyspheroidenone (R07539, EC 4.2.1.131). Catalysed by carotenoid 1,2-hydratase: ABWH87_10820.
* 1-Hydroxy-1,2-dihydrolycopene => 3,4-Dihydroanhydrorhodovibrin. 1-Hydroxy-1,2-dihydrolycopene + S-Adenosyl-L-methionine <=> 3,4-Dihydroanhydrorhodovibrin + S-Adenosyl-L-homocysteine (R07527, EC 2.1.1.210). Catalysed by demethylspheroidene O-methyltransferase: ABWH87_10835.
* 3,4-Dihydroanhydrorhodovibrin => 3',4'-Dihydrorhodovibrin. 3,4-Dihydroanhydrorhodovibrin + H2O <=> 3',4'-Dihydrorhodovibrin (R07528, EC 4.2.1.131). Catalysed by carotenoid 1,2-hydratase: ABWH87_10820.
* 3',4'-Dihydrorhodovibrin => 3,4,3',4'-Tetrahydrospirilloxanthin. 3',4'-Dihydrorhodovibrin + S-Adenosyl-L-methionine <=> 3,4,3',4'-Tetrahydrospirilloxanthin + S-Adenosyl-L-homocysteine (R07529, EC 2.1.1.210). Catalysed by demethylspheroidene O-methyltransferase: ABWH87_10835.
* Spirilloxanthin => 2-Ketospirilloxanthin. Spirilloxanthin + 2 Oxygen + 4 Reduced ferredoxin + 4 H+ <=> 2-Ketospirilloxanthin + 3 H2O + 4 Oxidized ferredoxin (R07525, EC 1.14.15.9). Catalysed by spheroidene monooxygenase: ABWH87_10890.
* 2-Ketospirilloxanthin => 2,2'-Diketospirilloxanthin. 2-Ketospirilloxanthin + 2 Oxygen + 4 Reduced ferredoxin + 4 H+ <=> 2,2'-Diketospirilloxanthin + 3 H2O + 4 Oxidized ferredoxin (R07526, EC 1.14.15.9). Catalysed by spheroidene monooxygenase: ABWH87_10890.
* Chlorobactene => Hydroxychlorobactene. Chlorobactene + H2O <=> Hydroxychlorobactene (R07543, EC 4.2.1.131). Catalysed by carotenoid 1,2-hydratase: ABWH87_10820.
* 1'-Hydroxy-gamma-carotene <=> 1'-Hydroxytorulene (R07517, EC 1.14.99.-). Catalysed by 1-hydroxycarotenoid 3,4-desaturase: crtD.

Name of this pathway: Carotenoid biosynthesis - Oceaniradius stylonematis
KEGG pathway ost00906
Class: Metabolism > Metabolism of terpenoids and polyketides

## Modules complete in this genome
* Lycopene biosynthesis, geranylgeranyl-PP => lycopene (M00097)
* Spirilloxanthin biosynthesis, bacteria, lycopene => spirilloxanthin (M01039)
